A KEGG organism pathway
Organism: Parasphingorhabdus cellanae (Prokaryotes > Bacteria > Alphaproteobacteria > Parasphingorhabdus)
Projected from a reference pathway through KEGG orthologs, so not all of it need apply to this organism.
Only part of this genome's gene assignments is listed here.

## Reactions
  4-Methylbenzyl alcohol => p-Tolualdehyde. 4-Methylbenzyl alcohol + NAD+ <=> p-Tolualdehyde + NADH + H+ (R05282, EC 1.1.1.90). Catalysed by aryl-alcohol dehydrogenase: J4G78_07825.
  2-Methylbenzyl alcohol => 2-Methylbenzaldehyde. 2-Methylbenzyl alcohol + NAD+ <=> 2-Methylbenzaldehyde + NADH + H+ (R05348, EC 1.1.1.90). Catalysed by aryl-alcohol dehydrogenase: J4G78_07825.
  3-Methylbenzyl alcohol => 3-Methylbenzaldehyde. 3-Methylbenzyl alcohol + NAD+ <=> 3-Methylbenzaldehyde + NADH + H+ (R05347, EC 1.1.1.90). Catalysed by aryl-alcohol dehydrogenase: J4G78_07825.
  2-Hydroxy-2,4-pentadienoate => 4-Hydroxy-2-oxopentanoate. 2-Hydroxy-2,4-pentadienoate + H2O <=> 4-Hydroxy-2-oxopentanoate (R02601, EC 4.2.1.80). Catalysed by 2-keto-4-pentenoate hydratase: J4G78_09000.

Name of this pathway: Xylene degradation - Parasphingorhabdus cellanae
KEGG pathway parj00622
Class: Metabolism > Xenobiotics biodegradation and metabolism
